One subsystem of EMBL GEMs Lactobacillus composti DSM 18527 JCM 14202, a genome-scale metabolic model of Lactobacillus composti DSM 18527 JCM 14202: 13 reactions and 8 genes.
The model file names no subsystems; reactions are grouped by the subsystem or pathway that their identifiers have in BiGG, VMH, KEGG or MetaCyc, so a group may be only a fragment of its pathway.

1. Formate-tetrahydrofolate ligase, EC 6.3.4.3
   ATP + Formate + 5,6,7,8-Tetrahydrofolate -> 10-Formyltetrahydrofolate + ADP + Phosphate  (cytosol)
   Genes: WP_035455222.1 or WP_081763060.1

2. Methenyltetrahydrofolate cyclohydrolase, EC 3.5.4.9
   H2O + 5,10-Methenyltetrahydrofolate <-> 10-Formyltetrahydrofolate + H+  (cytosol)
   Genes: WP_035455222.1 or WP_081763060.1

3. Glycolaldehyde dehydrogenase, EC 1.2.1.21
   Glycolaldehyde + H2O + NAD+ -> Glycolate + 2 H+ + NADH  (cytosol)

4. Glycine Cleavage System, EC 2.1.2.10
   Glycine + NAD+ + 5,6,7,8-Tetrahydrofolate -> CO2 + 5,10-Methylenetetrahydrofolate + NADH + Ammonium  (cytosol)
   Genes: WP_035453715.1

5. Methylenetetrahydrofolate dehydrogenase (NADP), EC 1.5.1.5
   5,10-Methylenetetrahydrofolate + NADP+ <-> 5,10-Methenyltetrahydrofolate + NADPH  (cytosol)
   Genes: WP_081763060.1

6. Tetrahydrofolate aminomethyltransferase, EC 2.1.2.10
   H2O + 5,10-Methenyltetrahydrofolate -> 5-Formyltetrahydrofolate + H+  (cytosol)
   Genes: WP_035453677.1

7. Aminomethyltransferase, EC 2.1.2.10
   5-Formyltetrahydrofolate + H+ -> H2O + 5,10-Methenyltetrahydrofolate  (cytosol)
   Genes: WP_035452408.1

8. 5 formethyltetrahydrofolate cyclo ligase, EC 6.3.3.2
   5-Formyltetrahydrofolate + ATP -> ADP + 5,10-Methenyltetrahydrofolate + Phosphate  (cytosol)
   Genes: WP_035452408.1

9. Methylenetetrahydrofolate dehydrogenase  NAD, EC 1.5.1.15
   5,10-Methylenetetrahydrofolate + NAD+ -> 5,10-Methenyltetrahydrofolate + NADH  (cytosol)
   Genes: WP_081763060.1

10. 2-amino-4-hydroxy-6-hydroxymethyldihydropteridine diphosphokinase
   ATP + 2 Amino 4 hydroxy 6 hydroxymethyl 7 8 dihydropteridine -> AMP + H+ + 2 Amino 4 hydroxy 6 hydroxymethyl 7 8 dihydropteridine diphosphate  (cytosol)
   Genes: WP_035455315.1

11. Dihydropteroate synthase, EC 2.5.1.15
   4-Aminobenzoate + 2 Amino 4 hydroxy 6 hydroxymethyl 7 8 dihydropteridine diphosphate -> Dihydropteroate + Diphosphate  (cytosol)
   Genes: WP_052004965.1

12. Dihydrofolate reductase
   7,8-Dihydrofolate + NADP+ <-> NADPH + Folate  (cytosol)
   Genes: WP_035451709.1

13. Folate reductase, EC 1.5.1.3
   NADPH + Folate -> 7,8-Dihydrofolate + NADP+  (cytosol)
   Genes: WP_035451709.1

Genes: WP_035451709.1, WP_052004965.1, WP_035452408.1, WP_035455222.1, WP_081763060.1, WP_035453715.1, WP_035455315.1, WP_035453677.1

Subsystem: Folate Metabolism